2-deoxy-D-ribose 1-phosphate degradation in Nesterenkonia sedimenti

Class: Carbohydrate degradation. Proteins placed by automatic annotation (unreviewed entries).

Sub-pathway: D-glyceraldehyde 3-phosphate and acetaldehyde from 2-deoxy-alpha-D-ribose 1-phosphate
Step 2 of 2: deoxyribose-phosphate aldolase (EC 4.1.2.4). Genes: deoC (HGQ17_02445, A0A7X8TIV8)
  2-deoxy-D-ribose 5-phosphate = D-glyceraldehyde 3-phosphate + acetaldehyde [RHEA:12821]
